One subsystem of EMBL GEMs Planobispora rosea ATCC 53733, a genome-scale metabolic model of Planobispora rosea ATCC 53733: 22 reactions and 33 genes.
The model file names no subsystems; reactions are grouped by the subsystem or pathway that their identifiers have in BiGG, VMH, KEGG or MetaCyc, so a group may be only a fragment of its pathway.

- Ethanol + NADP+ ⇌ Acetaldehyde + H+ + NADPH in the cytosol. Alcohol dehydrogenase (ethanol, NADP) (EC 1.1.1.1, 1.1.1.184, 1.1.1.2), encoded by WP_068922516.1 or WP_068928738.1.
- D-Glycerate 2-phosphate ⇌ H2O + Phosphoenolpyruvate in the cytosol. Enolase (EC 4.2.1.11), encoded by WP_068927266.1.
- ADP + H+ + Phosphoenolpyruvate → ATP + Pyruvate in the cytosol. Pyruvate kinase (EC 2.7.1.40), encoded by WP_068922765.1 or WP_068925402.1.
- L-Lactate + NAD+ ⇌ H+ + NADH + Pyruvate in the cytosol. L-lactate dehydrogenase (EC 1.1.1.27), encoded by WP_068923812.1.
- ATP + H2O + Pyruvate → AMP + 2 H+ + Phosphoenolpyruvate + Phosphate in the cytosol. Phosphoenolpyruvate synthase (EC 2.7.9.2), encoded by WP_068921813.1.
- D-Fructose 1,6-bisphosphate ⇌ Dihydroxyacetone phosphate + Glyceraldehyde 3-phosphate in the cytosol. Fructose-bisphosphate aldolase (EC 4.1.2.13), encoded by WP_068920639.1 or WP_068921230.1.
- Dihydroxyacetone phosphate ⇌ Glyceraldehyde 3-phosphate in the cytosol. Triose-phosphate isomerase (EC 5.3.1.1), encoded by WP_068924169.1 or WP_068924170.1.
- Glyceraldehyde 3-phosphate + NAD+ + Phosphate ⇌ 3-Phospho-D-glyceroyl phosphate + H+ + NADH in the cytosol. Glyceraldehyde-3-phosphate dehydrogenase (EC 1.2.1.59), encoded by WP_068924171.1.
- 3-Phospho-D-glycerate + ATP ⇌ 3-Phospho-D-glyceroyl phosphate + ADP in the cytosol. Phosphoglycerate kinase (EC 2.7.2.3), encoded by WP_068924170.1.
- D-Fructose 1,6-bisphosphate + H2O → D-Fructose 6-phosphate + Phosphate in the cytosol. Fructose-bisphosphatase (EC 3.1.3.11), encoded by WP_068927128.1 or WP_084780690.1.
- Beta D glucose 6 phosphate ⇌ D-Fructose 6-phosphate in the cytosol. Glucose 6 phosphate isomerase (EC 5.3.1.9), encoded by WP_068924138.1.
- D-Glucose 6-phosphate ⇌ D-Fructose 6-phosphate in the cytosol. Glucose-6-phosphate isomerase (EC 5.3.1.9), encoded by WP_068924138.1.
- NAD+ + Dihydrolipolprotein → H+ + NADH + Lipoylprotein in the cytosol. Glycine-cleavage complex (EC 1.8.1.4), encoded by WP_068921335.1 and WP_084780989.1.
- GTP + Oxaloacetate → CO2 + GDP + Phosphoenolpyruvate in the cytosol. PEPCK re (EC 4.1.1.32), encoded by WP_068927186.1.
- D-Glycerate 2-phosphate ⇌ 3-Phospho-D-glycerate in the cytosol. Phosphoglycerate mutase (EC 5.4.2.12), encoded by WP_068920759.1 or WP_068921069.1 or WP_068925668.1 or WP_068927076.1.
- D-Glucose 6-phosphate + H2O → D-Glucose + Phosphate in the cytosol. Glucose-6-phosphate phosphatase (EC 3.1.3.9), encoded by WP_068923273.1.
- ATP + D-Glucose → ADP + D-Glucose 6-phosphate + H+ in the cytosol. Hexokinase (D-glucose:ATP) (EC 2.7.1.2), encoded by WP_068921351.1 or WP_068922403.1 or WP_068922578.1 or WP_068923015.1 or WP_068923017.1 or WP_068925938.1.
- Glycogen → Branching glycogen in the cytosol. 1,4-alpha-glucan branching enzyme (glycogen -> bglycogen) (EC 2.4.1.18), encoded by WP_068926667.1.
- Branching glycogen → Glycogen in the cytosol. Glycogen debranching enzyme (bglycogen -> glycogen) (EC 2.4.1.18), encoded by WP_068924828.1.
- Glycogen + Phosphate → D-Glucose 1-phosphate in the cytosol. Glycogen phosphorylase, encoded by WP_068926657.1 or WP_068926667.1.
- ATP + D-Glucose 1-phosphate + H+ → ADPglucose + Diphosphate in the cytosol. Glucose-1-phosphate adenylyltransferase (EC 2.7.7.27), encoded by WP_068924356.1.
- ADPglucose → ADP + Glycogen + H+ in the cytosol. Glycogen synthase (ADPGlc) (EC 2.4.1.21), no gene assigned.

Subsystem: Glycolysis / Gluconeogenesis